UDP-N-acetyl-D-galactosamine biosynthesis III in Fucus serratus
Subsystem of 16bestgem Fucus serratus MALE, a genome-scale metabolic model of Fucus serratus. It holds 3 reactions and 18 genes.

- α-D-glucose 6-phosphate <=> β-D-fructofuranose 6-phosphate in the cytosol. beta-D-Glucose 6-phosphate ketol-isomerase, encoded by (F_serratus_M_contig439_13421_1) or (F_serratus_M_contig604_16721_1) or (F_serratus_M_contig71_18296_1) or (F_serratus_M_contig22_6839_1) or (F_serratus_M_contig604_16721_1 and F_serratus_M_contig439_13421_1).
- β-D-fructofuranose 6-phosphate + L-glutamine <=> D-glucosamine 6-phosphate + L-glutamate in the cytosol. D-fructose-6-phosphate amidotransferase, encoded by (F_serratus_M_contig272_8754_1 and F_serratus_M_contig3473_11114_1 and F_serratus_M_contig875_20113_1 and F_serratus_M_contig5895_16418_1 and F_serratus_M_contig3819_12010_1 and F_serratus_M_contig4581_13852_1 and F_serratus_M_contig837_19744_1) or (F_serratus_M_contig950_20866_1) or (F_serratus_M_contig299_9655_1) or (F_serratus_M_contig875_20113_1) or (F_serratus_M_contig837_19744_1) or (F_serratus_M_contig234_7391_1 and F_serratus_M_contig950_20866_1) or (F_serratus_M_contig272_8754_1 and F_serratus_M_contig3473_11114_1 and F_serratus_M_contig5895_16418_1 and F_serratus_M_contig3819_12010_1 and F_serratus_M_contig4581_13852_1).
- UTP + N-acetyl-α-D-galactosamine 1-phosphate + H+ => diphosphate + UDP-N-acetyl-α-D-galactosamine in the cytosol. RXN-13760, encoded by (F_serratus_M_contig591_16459_1) or (F_serratus_M_contig1361_2661_1 and F_serratus_M_contig1371_2731_1) or (F_serratus_M_contig1371_2731_1) or (F_serratus_M_contig1361_2661_1) or (F_serratus_M_contig2622_8437_1).

Genes: F_serratus_M_contig272_8754_1, F_serratus_M_contig3473_11114_1, F_serratus_M_contig875_20113_1, F_serratus_M_contig5895_16418_1, F_serratus_M_contig3819_12010_1, F_serratus_M_contig4581_13852_1, F_serratus_M_contig837_19744_1, F_serratus_M_contig950_20866_1, F_serratus_M_contig299_9655_1, F_serratus_M_contig234_7391_1, F_serratus_M_contig439_13421_1, F_serratus_M_contig604_16721_1, F_serratus_M_contig71_18296_1, F_serratus_M_contig22_6839_1, F_serratus_M_contig591_16459_1, F_serratus_M_contig1361_2661_1, F_serratus_M_contig1371_2731_1, F_serratus_M_contig2622_8437_1